Pathway: Acarbose and validamycin biosynthesis - Pseudomonas alloputida
KEGG pathway pald00525
Organism: Pseudomonas alloputida (Prokaryotes > Bacteria > other Gammaproteobacteria > Pseudomonas)
Genes are placed on KEGG's reference pathway by orthology. The organism may not use every step.
Class: Metabolism > Biosynthesis of other secondary metabolites

## Reactions
- D-Glucose 1-phosphate => dTDP-glucose. dTTP + D-Glucose 1-phosphate <=> Diphosphate + dTDP-glucose (R02328, EC 2.7.7.24). Catalysed by glucose-1-phosphate thymidylyltransferase: rfbA (LU682_021960).
- dTDP-glucose => dTDP-4-oxo-6-deoxy-D-glucose. dTDP-glucose <=> dTDP-4-oxo-6-deoxy-D-glucose + H2O (R06513, EC 4.2.1.46). Catalysed by dTDP-glucose 4,6-dehydratase: rfbB (LU682_021950).
